protein > synthesis > ribosomal protein > eukaryotic > 60S subunit > unknown
Chlamydomonas reinhardtii, MapMan bin assignment (MapMan 3, JGI v5.5)

Identifier: 29.2.1.2.2.99
Parent bin: protein > synthesis > ribosomal protein > eukaryotic > 60S subunit

Genes assigned to this bin (2):
- CHLRE_02g143050v5 (uncharacterized protein)
- CHLRE_07g314100v5 (uncharacterized protein)
